Trehalose biosynthesis in Flaviaesturariibacter aridisoli

Class: Glycan biosynthesis. Proteins placed by automatic annotation (unreviewed entries).

Other members. Genes: treZ (E0486_04570, A0A4R4E3G3)
